A KEGG organism pathway
Organism: Haloferax gibbonsii (Prokaryotes > Archaea > Methanobacteriota > Haloferax)
Projected from a reference pathway through KEGG orthologs, so not all of it need apply to this organism.
Only part of this genome's gene assignments is listed here.

[Genes]
* ligA (ABY42_14975): NAD-dependent DNA ligase LigA [K01972; EC 6.5.1.2]
* ABY42_02530: DNA mismatch repair protein MutS [K03555]
* ABY42_09460: DNA mismatch repair protein MutS [K03555]
* ABY42_02525: DNA mismatch repair protein MutL [K03572]
* ABY42_09455: DNA mismatch repair protein MutL [K03572]
* ABY42_01900: ATP-dependent DNA helicase Rep [K03657; EC 5.6.2.4]
* ABY42_00845: DNA polymerase sliding clamp [K04802]
* ABY42_00905: DNA mismatch repair protein MutS [K07456]
* ABY42_06640: DNA mismatch repair protein [K07456]
* ABY42_00355: recombinase RecJ [K07462; EC 3.1.-.-]
* ABY42_02430: replication factor A [K07466]
* ABY42_07615: DNA ligase [K10747; EC 6.5.1.1, 6.5.1.6, 6.5.1.7]

Name of this pathway: Mismatch repair - Haloferax gibbonsii
KEGG pathway hgi03430
Class: Genetic Information Processing > Replication and repair
